A KEGG organism pathway
Organism: Endosymbiont 'TC1' of Trimyema compressum (Prokaryotes > Bacteria > other Bacillota > unclassified Bacillota)
Projected from a reference pathway through KEGG orthologs, so not all of it need apply to this organism.

## Genes
AZF37_00400: hypothetical protein [K15986; EC 3.6.1.1]
AZF37_02570: F-type H+-transporting ATPase subunit a [K02108]
AZF37_02575: F-type H+-transporting ATPase subunit c [K02110]
AZF37_02580: F-type H+-transporting ATPase subunit b [K02109]
AZF37_02585: F-type H+-transporting ATPase subunit delta [K02113]
AZF37_02590: ATP synthase subunit alpha [K02111; EC 7.1.2.2, 7.2.2.1]
AZF37_02595: F-type H+-transporting ATPase subunit gamma [K02115]
AZF37_02600: ATP synthase subunit beta [K02112; EC 7.1.2.2, 7.2.2.1]
AZF37_02605: F-type H+-transporting ATPase subunit epsilon [K02114]

## Compounds on the reference map, across all species
H2O; ATP; NAD+; NADH; Oxygen; ADP; Orthophosphate; Diphosphate; Succinate; H+; Fumarate; Triphosphate

The pathway described above: Oxidative phosphorylation - Endosymbiont 'TC1' of Trimyema compressum
KEGG pathway ett00190
Class: Metabolism > Energy metabolism

## Modules complete in this genome
F-type ATPase, prokaryotes and chloroplasts (M00157)
